Organism: Clostridium botulinum A str. Hall. Proteins placed by automatic annotation (unreviewed entries).

Sub-pathway: D-alanine from L-alanine
Step 1 of 1: alanine racemase (EC 5.1.1.1). Genes: CBO0276 (A5HYG9), alr (CBO1660, A5I2C8), alr (CBO3397, A5I7C2)
  L-alanine = D-alanine [RHEA:20249]

Pathway: D-alanine biosynthesis (amino-acid biosynthesis) in Clostridium botulinum A str. Hall.
